AGORA2 Aminivibrio pyruvatiphilus DSM 25964: Fatty acid oxidation
Organism: Aminivibrio pyruvatiphilus DSM 25964
8 reactions and 5 genes.

- Acetyl-CoA + Butanoyl-CoA ⇌ 3-Oxohexanoyl-CoA + CoA in the cytosol. acetyl-CoA C-acyltransferase (butanoyl-CoA) (r) (EC 2.3.1.16), encoded by Aminivibrio_pyruvatiphilus_DSM_25964__.RAST.CDS.1117 or Aminivibrio_pyruvatiphilus_DSM_25964__.RAST.CDS.1117. MetaNetX MNXR343.
- Acetyl-CoA + Hexanoyl-CoA (n-C6:0CoA) ⇌ 3-Oxooctanoyl-CoA + CoA in the cytosol. acetyl-CoA C-acyltransferase (hexanoyl-CoA) (r) (EC 2.3.1.16), encoded by Aminivibrio_pyruvatiphilus_DSM_25964__.RAST.CDS.1117. MetaNetX MNXR344.
- Acetyl-CoA + Octanoyl-CoA (n-C8:0CoA) ⇌ 3-Oxodecanoyl-CoA + CoA in the cytosol. acetyl-CoA C-acyltransferase (octanoyl-CoA) (r) (EC 2.3.1.16), encoded by Aminivibrio_pyruvatiphilus_DSM_25964__.RAST.CDS.1117. MetaNetX MNXR345.
- Acetyl-CoA + Decanoyl-CoA (n-C10:0CoA) ⇌ 3-Oxododecanoyl-CoA + CoA in the cytosol. acetyl-CoA C-acyltransferase (decanoyl-CoA) (r) (EC 2.3.1.16), encoded by Aminivibrio_pyruvatiphilus_DSM_25964__.RAST.CDS.1117. MetaNetX MNXR346.
- Acetyl-CoA + Dodecanoyl-CoA (n-C12:0CoA) ⇌ 3-Oxotetradecanoyl-CoA + CoA in the cytosol. acetyl-CoA C-acyltransferase (dodecanoyl-CoA) (r) (EC 2.3.1.16), encoded by Aminivibrio_pyruvatiphilus_DSM_25964__.RAST.CDS.1117. MetaNetX MNXR347.
- Acetyl-CoA + Tetradecanoyl-CoA (n-C14:0CoA) ⇌ 3-oxopalmitoyl-CoA(4-) + CoA in the cytosol. acetyl-CoA C-acyltransferase (tetradecanoyl-CoA) (r) (EC 2.3.1.16), encoded by Aminivibrio_pyruvatiphilus_DSM_25964__.RAST.CDS.1117. MetaNetX MNXR348.
- acyl carrier protein + Acetyl-CoA ⇌ Acetyl-ACP + CoA in the cytosol. Acetyl Coenzyme A Acp Transacylase (EC 2.3.1.38), encoded by (Aminivibrio_pyruvatiphilus_DSM_25964__.RAST.CDS.752 or Aminivibrio_pyruvatiphilus_DSM_25964__.RAST.CDS.935) and Aminivibrio_pyruvatiphilus_DSM_25964__.RAST.CDS.930. MetaNetX MNXR35617.
- acyl carrier protein + Malonyl-CoA ⇌ CoA + Malonyl-[acyl-carrier protein] in the cytosol. Malonyl Coenzyme A-Acp Transacylase (EC 2.3.1.85), encoded by Aminivibrio_pyruvatiphilus_DSM_25964__.RAST.CDS.933. MetaNetX MNXR35619.

Genes: Aminivibrio_pyruvatiphilus_DSM_25964__.RAST.CDS.1117, Aminivibrio_pyruvatiphilus_DSM_25964__.RAST.CDS.752, Aminivibrio_pyruvatiphilus_DSM_25964__.RAST.CDS.935, Aminivibrio_pyruvatiphilus_DSM_25964__.RAST.CDS.930, Aminivibrio_pyruvatiphilus_DSM_25964__.RAST.CDS.933